A KEGG organism pathway
Organism: Methylococcus sp. EFPC2 (Prokaryotes > Bacteria > other Gammaproteobacteria > Methylococcus)
Projected from a reference pathway through KEGG orthologs, so not all of it need apply to this organism.
Only part of this genome's gene assignments is listed here.

Genes
* rplA (JWZ97_14115): large subunit ribosomal protein L1 [K02863]
* rplJ (JWZ97_14110): large subunit ribosomal protein L10 [K02864]
* rplK (JWZ97_14120): large subunit ribosomal protein L11 [K02867]
* rplM (JWZ97_11275): 50S ribosomal protein L13 [K02871]
* rplN (JWZ97_11965): large subunit ribosomal protein L14 [K02874]
* rplO (JWZ97_11920): large subunit ribosomal protein L15 [K02876]
* rplP (JWZ97_11980): large subunit ribosomal protein L16 [K02878]
* rplQ (JWZ97_11885): large subunit ribosomal protein L17 [K02879]
* rplR (JWZ97_11935): large subunit ribosomal protein L18 [K02881]
* rplB (JWZ97_12000): large subunit ribosomal protein L2 [K02886]
* rplT (JWZ97_10440): large subunit ribosomal protein L20 [K02887]
* rplU (JWZ97_00405): large subunit ribosomal protein L21 [K02888]
* rplV (JWZ97_11990): large subunit ribosomal protein L22 [K02890]
* rplW (JWZ97_12005): large subunit ribosomal protein L23 [K02892]
* rplX (JWZ97_11960): large subunit ribosomal protein L24 [K02895]
* JWZ97_14165: 50S ribosomal protein L25/general stress protein Ctc [K02897]
* rpmA (JWZ97_00410): large subunit ribosomal protein L27 [K02899]
* rpmB (JWZ97_10650): large subunit ribosomal protein L28 [K02902]
* rpmC (JWZ97_11975): large subunit ribosomal protein L29 [K02904]
* rplC (JWZ97_12015): large subunit ribosomal protein L3 [K02906]
* rpmD (JWZ97_11925): large subunit ribosomal protein L30 [K02907]
* rpmE (JWZ97_16955): large subunit ribosomal protein L31 [K02909]
* rpmF (JWZ97_00615): large subunit ribosomal protein L32 [K02911]
* rpmG (JWZ97_10655): large subunit ribosomal protein L33 [K02913]
* rpmH (JWZ97_12165): large subunit ribosomal protein L34 [K02914]
* rpmI (JWZ97_10445): large subunit ribosomal protein L35 [K02916]
* rpmJ (JWZ97_11910): large subunit ribosomal protein L36 [K02919]
* rplE (JWZ97_11955): large subunit ribosomal protein L5 [K02931]
* rplL (JWZ97_14105): large subunit ribosomal protein L7/L12 [K02935]
* rplI (JWZ97_19085): large subunit ribosomal protein L9 [K02939]
* rpsA (JWZ97_09795): small subunit ribosomal protein S1 [K02945]
* rpsK (JWZ97_11900): small subunit ribosomal protein S11 [K02948]
* rpsL (JWZ97_12040): small subunit ribosomal protein S12 [K02950]
* rpsM (JWZ97_11905): small subunit ribosomal protein S13 [K02952]
* rpsN (JWZ97_11950): small subunit ribosomal protein S14 [K02954]
* rpsO (JWZ97_01760): small subunit ribosomal protein S15 [K02956]
* rpsP (JWZ97_18485): small subunit ribosomal protein S16 [K02959]
* rpsQ (JWZ97_11970): small subunit ribosomal protein S17 [K02961]
* JWZ97_19095: 30S ribosomal protein S18 [K02963]
* rpsS (JWZ97_11995): small subunit ribosomal protein S19 [K02965]
* rpsB (JWZ97_04025): small subunit ribosomal protein S2 [K02967]
* rpsT (JWZ97_00425): small subunit ribosomal protein S20 [K02968]
* rpsU (JWZ97_15595): small subunit ribosomal protein S21 [K02970]
* rpsC (JWZ97_11985): small subunit ribosomal protein S3 [K02982]
* rpsD (JWZ97_11895): small subunit ribosomal protein S4 [K02986]
* rpsE (JWZ97_11930): small subunit ribosomal protein S5 [K02988]
* rpsF (JWZ97_19100): small subunit ribosomal protein S6 [K02990]
* rpsG (JWZ97_12035): small subunit ribosomal protein S7 [K02992]
* rpsH (JWZ97_11945): small subunit ribosomal protein S8 [K02994]
* rpsI (JWZ97_11270): small subunit ribosomal protein S9 [K02996]

The pathway described above: Ribosome - Methylococcus sp. EFPC2
KEGG pathway meef03010
Class: Genetic Information Processing > Translation
